Valine, leucine and isoleucine biosynthesis - Mucilaginibacter robiniae
KEGG pathway mrob00290
Organism: Mucilaginibacter robiniae (Prokaryotes > Bacteria > Bacteroidota > Mucilaginibacter)
Derived from the reference map by orthology, which does not show that the pathway is active here.
Class: Metabolism > Amino acid metabolism

## Valine/isoleucine biosynthesis, pyruvate => valine / 2-oxobutanoate => isoleucine (module M00019, complete in this genome)
Step 1: Pyruvate => (S)-2-Acetolactate. (S)-2-Acetolactate + CO2 <=> 2 Pyruvate (R00226, EC 2.2.1.6). Catalysed by acetolactate synthase I/II/III large subunit: ilvB (HH214_14035); acetolactate synthase I/III small subunit: ilvN (HH214_14030).
Step 2: (S)-2-Acetolactate <=> 3-Hydroxy-3-methyl-2-oxobutanoic acid (R05071, EC 1.1.1.86). Catalysed by ketol-acid reductoisomerase: ilvC (HH214_14025).
Step 3: 3-Hydroxy-3-methyl-2-oxobutanoic acid <=> (R)-2,3-Dihydroxy-3-methylbutanoate. (R)-2,3-Dihydroxy-3-methylbutanoate + NADP+ <=> 3-Hydroxy-3-methyl-2-oxobutanoic acid + NADPH + H+ (R04440, EC 1.1.1.86). Catalysed by ketol-acid reductoisomerase: ilvC.
  Alternative to steps 2-3: (S)-2-Acetolactate => (R)-2,3-Dihydroxy-3-methylbutanoate. (R)-2,3-Dihydroxy-3-methylbutanoate + NADP+ <=> (S)-2-Acetolactate + NADPH + H+ (R04439, EC 1.1.1.86). Catalysed by ketol-acid reductoisomerase: ilvC.
Step 4: (R)-2,3-Dihydroxy-3-methylbutanoate => 3-Methyl-2-oxobutanoic acid. (R)-2,3-Dihydroxy-3-methylbutanoate <=> 3-Methyl-2-oxobutanoic acid + H2O (R04441, EC 4.2.1.9). Catalysed by dihydroxy-acid dehydratase: ilvD (HH214_14040).
Step 5: 3-Methyl-2-oxobutanoic acid => L-Valine. L-Valine + 2-Oxoglutarate <=> 3-Methyl-2-oxobutanoic acid + L-Glutamate (R01214, EC 2.6.1.42). Catalysed by branched-chain amino acid aminotransferase: HH214_16685.
Step 6: New starting compound: 2-Oxobutanoate => (S)-2-Aceto-2-hydroxybutanoate. Pyruvate + 2-Oxobutanoate <=> (S)-2-Aceto-2-hydroxybutanoate + CO2 (R08648, EC 2.2.1.6). Catalysed by acetolactate synthase I/II/III large subunit: ilvB; acetolactate synthase I/III small subunit: ilvN.
Step 7: (S)-2-Aceto-2-hydroxybutanoate <=> (R)-3-Hydroxy-3-methyl-2-oxopentanoate (R05069, EC 1.1.1.86). Catalysed by ketol-acid reductoisomerase: ilvC.
Step 8: (R)-3-Hydroxy-3-methyl-2-oxopentanoate <=> (R)-2,3-Dihydroxy-3-methylpentanoate. (R)-2,3-Dihydroxy-3-methylpentanoate + NADP+ <=> (R)-3-Hydroxy-3-methyl-2-oxopentanoate + NADPH + H+ (R05068, EC 1.1.1.86). Catalysed by ketol-acid reductoisomerase: ilvC.
Step 9: (R)-2,3-Dihydroxy-3-methylpentanoate => (S)-3-Methyl-2-oxopentanoic acid. (R)-2,3-Dihydroxy-3-methylpentanoate <=> (S)-3-Methyl-2-oxopentanoic acid + H2O (R05070, EC 4.2.1.9). Catalysed by dihydroxy-acid dehydratase: ilvD.
Step 10: (S)-3-Methyl-2-oxopentanoic acid => L-Isoleucine. L-Isoleucine + 2-Oxoglutarate <=> (S)-3-Methyl-2-oxopentanoic acid + L-Glutamate (R02199, EC 2.6.1.42). Catalysed by branched-chain amino acid aminotransferase: HH214_16685.

## Leucine biosynthesis, 2-oxoisovalerate => 2-oxoisocaproate (module M00432, complete in this genome)
Step 1: 3-Methyl-2-oxobutanoic acid + Acetyl-CoA => alpha-Isopropylmalate. alpha-Isopropylmalate + CoA <=> Acetyl-CoA + 3-Methyl-2-oxobutanoic acid + H2O (R01213, EC 2.3.3.13). Catalysed by 2-isopropylmalate synthase: HH214_13995.
Step 2: alpha-Isopropylmalate <=> (2R,3S)-3-Isopropylmalate. alpha-Isopropylmalate <=> 2-Isopropylmaleate + H2O (R03968, EC 4.2.1.33). Catalysed by 3-isopropylmalate/(R)-2-methylmalate dehydratase large subunit: leuC (HH214_14020); 3-isopropylmalate/(R)-2-methylmalate dehydratase small subunit: leuD (HH214_14010). Then: (2R,3S)-3-Isopropylmalate <=> 2-Isopropylmaleate + H2O (R04001, EC 4.2.1.33). Catalysed by 3-isopropylmalate/(R)-2-methylmalate dehydratase large subunit: leuC; 3-isopropylmalate/(R)-2-methylmalate dehydratase small subunit: leuD.
Step 3: (2R,3S)-3-Isopropylmalate => 4-Methyl-2-oxopentanoate. (2R,3S)-3-Isopropylmalate + NAD+ <=> (2S)-2-Isopropyl-3-oxosuccinate + NADH + H+ (R04426, EC 1.1.1.85). Catalysed by 3-isopropylmalate dehydrogenase: leuB (HH214_14005). Then: 4-Methyl-2-oxopentanoate + CO2 <=> (2S)-2-Isopropyl-3-oxosuccinate (R01652). Non-enzymatic.

## Isoleucine biosynthesis, pyruvate => 2-oxobutanoate (module M00535, partly present)
Step 1: Pyruvate => (R)-2-Methylmalate. Reaction R07399. No gene is listed for this step.
Step 2: (R)-2-Methylmalate => 2-Methylmaleate. (R)-2-Methylmalate <=> 2-Methylmaleate + H2O (R03896, EC 4.2.1.35). Catalysed by 3-isopropylmalate/(R)-2-methylmalate dehydratase large subunit: leuC; 3-isopropylmalate/(R)-2-methylmalate dehydratase small subunit: leuD.
Step 3: 2-Methylmaleate => D-erythro-3-Methylmalate. 2-Methylmaleate + H2O <=> D-erythro-3-Methylmalate (R03898, EC 4.2.1.35). Catalysed by 3-isopropylmalate/(R)-2-methylmalate dehydratase large subunit: leuC; 3-isopropylmalate/(R)-2-methylmalate dehydratase small subunit: leuD.
Step 4: D-erythro-3-Methylmalate => 2-Oxobutanoate. 2-Oxobutanoate + CO2 + NADH + H+ <=> D-erythro-3-Methylmalate + NAD+ (R00994, EC 1.1.1.85). Catalysed by 3-isopropylmalate dehydrogenase: leuB.

## Further reactions
  L-Threonine => 2-Oxobutanoate. L-Threonine <=> 2-Oxobutanoate + Ammonia (R00996, EC 4.3.1.19). Catalysed by threonine dehydratase: ilvA (HH214_13990).
  L-Leucine <=> 4-Methyl-2-oxopentanoate. L-Leucine + 2-Oxoglutarate <=> 4-Methyl-2-oxopentanoate + L-Glutamate (R01090, EC 2.6.1.42). Catalysed by branched-chain amino acid aminotransferase: HH214_16685.

## Modules complete in this genome
  Valine/isoleucine biosynthesis, pyruvate => valine / 2-oxobutanoate => isoleucine (M00019)
  Isoleucine biosynthesis, threonine => 2-oxobutanoate => isoleucine (M00570)
  Leucine biosynthesis, 2-oxoisovalerate => 2-oxoisocaproate (M00432)
